Pathway: Benzoate degradation - Candidatus Planktophila versatilis
KEGG pathway pvs00362
Organism: Candidatus Planktophila versatilis (Prokaryotes > Bacteria > Actinomycetota > Planktophila)
The steps and any description are KEGG's general ones. This genome's genes are matched to them by orthology.
Class: Metabolism > Xenobiotics biodegradation and metabolism

Reactions
  3-Oxoadipyl-CoA => Succinyl-CoA + Acetyl-CoA. Succinyl-CoA + Acetyl-CoA <=> CoA + 3-Oxoadipyl-CoA (R00829, EC 2.3.1.16). Catalysed by acetyl-CoA acyltransferase: A1sIA79_03955.
  3-Oxopimeloyl-CoA => Glutaryl-CoA. 3-Oxopimeloyl-CoA + CoA <=> Glutaryl-CoA + Acetyl-CoA (R05586, EC 2.3.1.16). Catalysed by acetyl-CoA acyltransferase: A1sIA79_03955.
  Acetoacetyl-CoA => Acetyl-CoA. 2 Acetyl-CoA <=> CoA + Acetoacetyl-CoA (R00238, EC 2.3.1.16). Catalysed by acetyl-CoA acyltransferase: A1sIA79_03955.
